Transport of connexons to the plasma membrane

Organism: Mus musculus
Source: Reactome R-MMU-190872

Inferred computationally, by protein orthology, from the curated human pathway; names of forms and residue numbers follow that pathway's proteins.

Parent pathway: Gap junction assembly
Child pathways:
- Microtubule-dependent trafficking of connexons from Golgi to the plasma membrane

PMID: 7691412, 12149451, 8522583, 17289573, 8404537

Steps:

Reaction 1: Microtubule-independent trafficking of connexons to the plasma membrane
Equation: Connexin 26 Connexon [endoplasmic reticulum-Golgi intermediate compartment] => Connexon 26 [plasma membrane]
Where:
  Connexin 26 Connexon = complex of 6 GJB2
  Connexon 26 = complex of 6 GJB2
PMID: 16823880, 9508761, 11719551, 12064594

Genes (sub-pathways included) (2): Gja1, Gjb2